Mismatch repair - Rhizobium rosettiformans
KEGG pathway rros03430
Organism: Rhizobium rosettiformans (Prokaryotes > Bacteria > Alphaproteobacteria > Rhizobium)
Derived from the reference map by orthology, which does not show that the pathway is active here.
Class: Genetic Information Processing > Replication and repair

DNA mismatch repair (MMR) is a highly conserved biological pathway that plays a key role in maintaining genomic stability. MMR corrects DNA mismatches generated during DNA replication, thereby preventing mutations from becoming permanent in dividing cells. MMR also suppresses homologous recombination and was recently shown to play a role in DNA damage signaling. Defects in MMR are associated with genome-wide instability, predisposition to certain types of cancer including HNPCC, resistance to certain chemotherapeutic agents, and abnormalities in meiosis and sterility in mammalian systems. The Escherichia coli MMR pathway has been extensively studied and is well characterized. In E. coli, the mismatch-activated MutS-MutL-ATP complex licenses MutH to incise the nearest unmethylated GATC sequence. UvrD and an exonuclease generate a gap. This gap is filled by pol III and DNA ligase. The GATC sites are then methylated by Dam. Several human MMR proteins have been identified based on their homology to E. coli MMR proteins. These include human homologs of MutS and MutL. Although E. coli MutS and MutL proteins are homodimers, human MutS and MutL homologs are heterodimers. The role of hemimethylated dGATC sites as a signal for strand discrimination is not conserved from E. coli to human. Human MMR is presumed to be nick-directed in vivo, and is thought to discriminate daughter and template strands using a strand-specific nick.

Genes:
  mutS (D4A92_08605): DNA mismatch repair protein MutS [K03555]
  mutL (D4A92_11565): DNA mismatch repair endonuclease MutL [K03572]
  D4A92_19075: ATP-dependent DNA helicase [K03657; EC 5.6.2.4]
  D4A92_23415: ATP-dependent helicase [K03657; EC 5.6.2.4]
  D4A92_08180: exodeoxyribonuclease VII large subunit [K03601; EC 3.1.11.6]
  D4A92_12035: exodeoxyribonuclease VII small subunit [K03602; EC 3.1.11.6]
  recJ (D4A92_16685): single-stranded-DNA-specific exonuclease RecJ [K07462; EC 3.1.-.-]
  D4A92_17420: single-stranded DNA-binding protein [K03111]
  D4A92_15235: DNA polymerase III subunit alpha [K02337; EC 2.7.7.7]
  D4A92_08335: DNA polymerase III subunit beta [K02338; EC 2.7.7.7]
  D4A92_07190: DNA polymerase III subunit gamma/tau [K02343; EC 2.7.7.7]
  D4A92_05955: DNA polymerase III subunit delta [K02340; EC 2.7.7.7]
  D4A92_17350: DNA polymerase III subunit delta' [K02341; EC 2.7.7.7]
  D4A92_03790: DNA polymerase III subunit epsilon [K02342; EC 2.7.7.7]
  D4A92_06020: DNA polymerase III subunit epsilon [K02342; EC 2.7.7.7]
  D4A92_19175: DNA polymerase III subunit epsilon [K02342; EC 2.7.7.7]
  D4A92_14530: DNA polymerase III subunit chi [K02339; EC 2.7.7.7]
  ligA (D4A92_19205): NAD-dependent DNA ligase LigA [K01972; EC 6.5.1.2]
